Styrene degradation in Methylocystis sp. (strain SC2)
Subsystem of Path2Models BMID000000142642, a genome-scale metabolic model of Methylocystis sp. (strain SC2). It holds 5 reactions and 5 genes.
The model assigns no subsystems; reactions are grouped by the KEGG pathway of their KEGG reaction, so a group may be only a fragment of its pathway. Arrows are two-way because the pipeline did not curate directions.

- H(+) + 4-maleylacetoacetate <-> homogentisate + dioxygen in the intracellular. Homogentisate:oxygen 1,2-oxidoreductase (decyclizing) (EC 1.13.11.5), encoded by BN69_0993.
- H2O + 4-fumarylacetoacetate(2-) <-> H(+) + acetoacetate + fumarate(2-) in the intracellular. 4-fumarylacetoacetate fumarylhydrolase (EC 3.7.1.2), encoded by BN69_0992.
- H(+) + H2O + 2-phenylacetamide <-> H(+) + NH4(+) + phenylacetate in the intracellular. 2-phenylacetamide amidohydrolase (EC 3.5.1.4), encoded by BN69_1549 or BN69_3467.
- H2O + acrylamide <-> acrylate + NH4(+) in the intracellular. R05551 (EC 3.5.1.4, 3.5.1.49), encoded by BN69_1549 or BN69_3467.
- (S)-lactate + acetyl-CoA(4-) <-> lactoyl-CoA(4-) + acetate in the intracellular. R05508 (EC 2.8.3.1), encoded by BN69_2259.

Genes: BN69_0993, BN69_0992, BN69_1549, BN69_3467, BN69_2259